Erythritol degradation in Sphingopyxis alaskensis RB2256

Class: Carbohydrate metabolism. Proteins placed by automatic annotation (unreviewed entries).

Member: L-erythrulose-1-phosphate isomerase (EC 5.3.1.33). Genes: tpiA (Sala_1172, Q1GTY4)
  L-erythrulose 1-phosphate = D-erythrulose 4-phosphate [RHEA:49588]
